Malonyl-CoA biosynthesis in Swaminathania salitolerans

Class: Lipid metabolism. Proteins placed by automatic annotation (unreviewed entries).

Sub-pathway: malonyl-CoA from acetyl-CoA
Step 1 of 1: biotin carboxylase (EC 6.3.4.14). Genes: accB (SSA02_03920, A0A511BLL4)
  N(6)-biotinyl-L-lysyl-[protein] + hydrogencarbonate + ATP = N(6)-carboxybiotinyl-L-lysyl-[protein] + ADP + phosphate + H(+) [RHEA:13501]
Step 1 of 1: acetyl-CoA carboxytransferase (EC 2.1.3.15). Genes: accA (SSA02_05670, A0A511BP23), accD (SSA02_18650, A0A511BRH5)
  N(6)-carboxybiotinyl-L-lysyl-[protein] + acetyl-CoA = N(6)-biotinyl-L-lysyl-[protein] + malonyl-CoA [RHEA:54728]
